One subsystem of EMBL GEMs Rhodospira trueperi ATCC 700224, a genome-scale metabolic model of Rhodospira trueperi ATCC 700224: 20 reactions and 2 genes.
The model file names no subsystems; reactions are grouped by the subsystem or pathway that their identifiers have in BiGG, VMH, KEGG or MetaCyc, so a group may be only a fragment of its pathway.

1. 3 Hydroxyacyl ACPCoA Transacylase
   (R)-3-Hydroxydecanoyl-[acyl-carrier protein] + CoA <-> Acyl carrier protein + (R)-Hydroxydecanoyl-CoA  (cytosol)

2. 3 Hydroxyacyl ACPCoA Transacylase
   (R)-3-Hydroxydodecanoyl-[acyl-carrier protein] + CoA <-> Acyl carrier protein + (R)-3-Hydroxydodecanoyl-CoA  (cytosol)

3. 3 Hydroxyacyl ACPCoA Transacylase
   (R)-3-Hydroxytetradecanoyl-[acyl-carrier protein] + CoA <-> Acyl carrier protein + (R)-3-hydroxytetradecanoyl-coa  (cytosol)

4. PHAPC140
   (R)-3-hydroxytetradecanoyl-coa + Medium-chain length Polyhydroxyalkanoate growing. -> CoA + C14:0-Medium-chain length Polyhydroxyalkanoate.  (cytosol)
   Genes: WP_092780947.1

5. DPHAPC140
   CoA + C14:0-Medium-chain length Polyhydroxyalkanoate. -> (R)-3-hydroxytetradecanoyl-coa + Medium-chain length Polyhydroxyalkanoate growing.  (cytosol)

6. 3R  3 Hydroxyacyl CoANADP oxidoreductase, EC 1.1.1.36
   3-Oxotetradecanoyl-CoA + H+ + NADPH <-> NADP+ + (R)-3-hydroxytetradecanoyl-coa  (cytosol)
   Genes: WP_092781486.1

7. PHAPC100
   (R)-Hydroxydecanoyl-CoA + Medium-chain length Polyhydroxyalkanoate growing. -> CoA + C10:0-Medium-chain length Polyhydroxyalkanoate.  (cytosol)
   Genes: WP_092780947.1

8. DPHAPC100
   CoA + C10:0-Medium-chain length Polyhydroxyalkanoate. -> (R)-Hydroxydecanoyl-CoA + Medium-chain length Polyhydroxyalkanoate growing.  (cytosol)

9. 3R  3 Hydroxyacyl CoANADP oxidoreductase, EC 1.1.1.36
   3-Oxodecanoyl-CoA + H+ + NADPH <-> NADP+ + (R)-Hydroxydecanoyl-CoA  (cytosol)
   Genes: WP_092781486.1

10. PHAPC120
   (R)-3-Hydroxydodecanoyl-CoA + Medium-chain length Polyhydroxyalkanoate growing. -> CoA + C12:0-Medium-chain length Polyhydroxyalkanoate.  (cytosol)
   Genes: WP_092780947.1

11. DPHAPC120
   CoA + C12:0-Medium-chain length Polyhydroxyalkanoate. -> (R)-3-Hydroxydodecanoyl-CoA + Medium-chain length Polyhydroxyalkanoate growing.  (cytosol)

12. R  Hydroxyacyl CoANADP oxidoreductase
   3-Oxododecanoyl-CoA + H+ + NADPH <-> NADP+ + (R)-3-Hydroxydodecanoyl-CoA  (cytosol)
   Genes: WP_092781486.1

13. PHAPC121
   (R)-Hydroxydodecanoyl-5-en-CoA + Medium-chain length Polyhydroxyalkanoate growing. -> CoA + C12:1-Medium-chain length Polyhydroxyalkanoate.  (cytosol)
   Genes: WP_092780947.1

14. DPHAPC121
   CoA + C12:1-Medium-chain length Polyhydroxyalkanoate. -> (R)-Hydroxydodecanoyl-5-en-CoA + Medium-chain length Polyhydroxyalkanoate growing.  (cytosol)

15. PHAPC141
   (R)-3-hydroxy-cis-myristol-7-eoyl-CoA + Medium-chain length Polyhydroxyalkanoate growing. -> CoA + C14:1-Medium-chain length Polyhydroxyalkanoate.  (cytosol)
   Genes: WP_092780947.1

16. DPHAPC141
   CoA + C14:1-Medium-chain length Polyhydroxyalkanoate. -> (R)-3-hydroxy-cis-myristol-7-eoyl-CoA + Medium-chain length Polyhydroxyalkanoate growing.  (cytosol)

17. PHAPC60
   (R)-Hydroxyhexanoyl-CoA + Medium-chain length Polyhydroxyalkanoate growing. -> CoA + C6:0-Medium-chain length Polyhydroxyalkanoate  (cytosol)
   Genes: WP_092780947.1

18. DPHAPC60
   CoA + C6:0-Medium-chain length Polyhydroxyalkanoate -> (R)-Hydroxyhexanoyl-CoA + Medium-chain length Polyhydroxyalkanoate growing.  (cytosol)

19. PHAPC80
   (R)-Hydroxyoctanoyl-CoA + Medium-chain length Polyhydroxyalkanoate growing. -> CoA + C8:0-Medium-chain length Polyhydroxyalkanoate.  (cytosol)
   Genes: WP_092780947.1

20. DPHAPC80
   CoA + C8:0-Medium-chain length Polyhydroxyalkanoate. -> (R)-Hydroxyoctanoyl-CoA + Medium-chain length Polyhydroxyalkanoate growing.  (cytosol)

Genes: WP_092780947.1, WP_092781486.1

Subsystem: PHAs Metabolism